Pathway: Lipoic acid metabolism - Tritonibacter scottomollicae
KEGG pathway tsco00785
Organism: Tritonibacter scottomollicae (Prokaryotes > Bacteria > Alphaproteobacteria > Tritonibacter)
Genes are placed on KEGG's reference pathway by orthology. The organism may not use every step.
Class: Metabolism > Metabolism of cofactors and vitamins

Pyruvate oxidation, pyruvate => acetyl-CoA (module M00307, complete in this genome)
1. Pyruvate + Thiamin diphosphate => 2-(alpha-Hydroxyethyl)thiamine diphosphate. Pyruvate + Thiamin diphosphate <=> 2-(alpha-Hydroxyethyl)thiamine diphosphate + CO2 (R00014, EC 1.2.4.1). Catalysed by pyruvate dehydrogenase E1 component subunit alpha: pdhA (R1T40_06470); pyruvate dehydrogenase E1 component subunit beta: R1T40_06475; pyruvate dehydrogenase E1 component: R1T40_14635, R1T40_21480.
2. 2-(alpha-Hydroxyethyl)thiamine diphosphate + Enzyme N6-(lipoyl)lysine <=> [Dihydrolipoyllysine-residue acetyltransferase] S-acetyldihydrolipoyllysine + Thiamin diphosphate (R03270, EC 1.2.4.1). Catalysed by pyruvate dehydrogenase E1 component subunit alpha: pdhA; pyruvate dehydrogenase E1 component subunit beta: R1T40_06475; pyruvate dehydrogenase E1 component: R1T40_14635, R1T40_21480.
3. [Dihydrolipoyllysine-residue acetyltransferase] S-acetyldihydrolipoyllysine => Acetyl-CoA + Enzyme N6-(dihydrolipoyl)lysine. Acetyl-CoA + Enzyme N6-(dihydrolipoyl)lysine <=> CoA + [Dihydrolipoyllysine-residue acetyltransferase] S-acetyldihydrolipoyllysine (R02569, EC 2.3.1.12). Catalysed by pyruvate dehydrogenase E2 component (dihydrolipoyllysine-residue acetyltransferase): R1T40_06480.
* Alternative to steps 1-3: Pyruvate => Acetyl-CoA. Pyruvate + CoA + NAD+ <=> Acetyl-CoA + CO2 + NADH + H+ (R00209, EC 1.2.1.104). Catalysed by pyruvate dehydrogenase E1 component subunit alpha: pdhA; pyruvate dehydrogenase E1 component subunit beta: R1T40_06475; pyruvate dehydrogenase E1 component: R1T40_14635, R1T40_21480; dihydrolipoyl dehydrogenase: lpdA (R1T40_06395), lpdA (R1T40_12790); pyruvate dehydrogenase E2 component (dihydrolipoyllysine-residue acetyltransferase): R1T40_06480.
4. Enzyme N6-(dihydrolipoyl)lysine <=> Enzyme N6-(lipoyl)lysine. Enzyme N6-(dihydrolipoyl)lysine + NAD+ <=> Enzyme N6-(lipoyl)lysine + NADH + H+ (R07618, EC 1.8.1.4). Catalysed by dihydrolipoyl dehydrogenase: lpdA.

Lipoic acid biosynthesis, plants and bacteria, octanoyl-ACP => dihydrolipoyl-E2/H (module M00881, complete in this genome)
1. Octanoyl-[acp] => [Lipoyl-carrier protein E2]-N6-octanoyl-L-lysine. Octanoyl-[acp] + Lipoyl-carrier protein E2 <=> [Lipoyl-carrier protein E2]-N6-octanoyl-L-lysine + Acyl-carrier protein (R12427, EC 2.3.1.181). Catalysed by lipoyl(octanoyl) transferase: lipB (R1T40_10895).
2. [Lipoyl-carrier protein E2]-N6-octanoyl-L-lysine => Enzyme N6-(dihydrolipoyl)lysine. [Lipoyl-carrier protein E2]-N6-octanoyl-L-lysine + [Fe-S] cluster scaffold protein carrying a [4Fe-4S]2+ cluster + 2 S-Adenosyl-L-methionine + 2 Reduced [2Fe-2S] ferredoxin + 8 H+ <=> Enzyme N6-(dihydrolipoyl)lysine + [Fe-S] cluster scaffold protein + 2 Hydrogen sulfide + 4 Fe2+ + 2 L-Methionine + 2 5'-Deoxyadenosine + 2 Oxidized [2Fe-2S] ferredoxin (R12423, EC 2.8.1.8). Catalysed by lipoyl synthase: lipA (R1T40_05125).
3. From the substrate of step 1: Octanoyl-[acp] => [Glycine cleavage system H]-N6-octanoyl-L-lysine. Octanoyl-[acp] + Glycine cleavage system H <=> [Glycine cleavage system H]-N6-octanoyl-L-lysine + Acyl-carrier protein (R12428, EC 2.3.1.181). Catalysed by lipoyl(octanoyl) transferase: lipB.
4. [Glycine cleavage system H]-N6-octanoyl-L-lysine => Dihydrolipoylprotein. [Glycine cleavage system H]-N6-octanoyl-L-lysine + [Fe-S] cluster scaffold protein carrying a [4Fe-4S]2+ cluster + 2 S-Adenosyl-L-methionine + 2 Reduced [2Fe-2S] ferredoxin + 8 H+ <=> Dihydrolipoylprotein + [Fe-S] cluster scaffold protein + 2 Hydrogen sulfide + 4 Fe2+ + 2 L-Methionine + 2 5'-Deoxyadenosine + 2 Oxidized [2Fe-2S] ferredoxin (R12424, EC 2.8.1.8). Catalysed by lipoyl synthase: lipA.

Glycine cleavage system (module M00621, complete in this genome)
1. Glycine + Lipoylprotein <=> [Protein]-S8-aminomethyldihydrolipoyllysine + CO2 (R03425, EC 1.4.4.2). Catalysed by glycine cleavage system P protein (glycine dehydrogenase): gcvP (R1T40_11450).
2. [Protein]-S8-aminomethyldihydrolipoyllysine + Tetrahydrofolate <=> Dihydrolipoylprotein + 5,10-Methylenetetrahydrofolate + Ammonia (R04125, EC 2.1.2.10). Catalysed by glycine cleavage system T protein (aminomethyltransferase): gcvT (R1T40_11460).
3. Dihydrolipoylprotein <=> Lipoylprotein. Dihydrolipoylprotein + NAD+ <=> Lipoylprotein + NADH + H+ (R03815, EC 1.8.1.4). Catalysed by dihydrolipoyl dehydrogenase: lpdA.
4. From the substrate of step 2: Glycine + Tetrahydrofolate => Ammonia + 5,10-Methylenetetrahydrofolate. Glycine + Tetrahydrofolate + NAD+ <=> 5,10-Methylenetetrahydrofolate + Ammonia + CO2 + NADH + H+ (R01221, EC 1.4.1.27). Catalysed by glycine cleavage system P protein (glycine dehydrogenase): gcvP; dihydrolipoyl dehydrogenase: lpdA; glycine cleavage system T protein (aminomethyltransferase): gcvT; glycine cleavage system H protein: gcvH (R1T40_11455).

Further reactions
* 2-Oxoglutarate + Thiamin diphosphate => 3-Carboxy-1-hydroxypropyl-ThPP. 2-Oxoglutarate + Thiamin diphosphate <=> 3-Carboxy-1-hydroxypropyl-ThPP + CO2 (R00621, EC 1.2.4.2). Catalysed by 2-oxoglutarate dehydrogenase E1 component: R1T40_12770.
* 3-Carboxy-1-hydroxypropyl-ThPP + Enzyme N6-(lipoyl)lysine <=> [Dihydrolipoyllysine-residue succinyltransferase] S-succinyldihydrolipoyllysine + Thiamin diphosphate (R03316, EC 1.2.4.2). Catalysed by 2-oxoglutarate dehydrogenase E1 component: R1T40_12770.
* [Dihydrolipoyllysine-residue succinyltransferase] S-glutaryldihydrolipoyllysine => Enzyme N6-(dihydrolipoyl)lysine + Glutaryl-CoA. Glutaryl-CoA + Enzyme N6-(dihydrolipoyl)lysine <=> CoA + [Dihydrolipoyllysine-residue succinyltransferase] S-glutaryldihydrolipoyllysine (R02571, EC 2.3.1.61). Catalysed by 2-oxoglutarate dehydrogenase E2 component (dihydrolipoamide succinyltransferase): odhB (R1T40_12775).
* [Dihydrolipoyllysine-residue succinyltransferase] S-succinyldihydrolipoyllysine => Succinyl-CoA + Enzyme N6-(dihydrolipoyl)lysine. Succinyl-CoA + Enzyme N6-(dihydrolipoyl)lysine <=> CoA + [Dihydrolipoyllysine-residue succinyltransferase] S-succinyldihydrolipoyllysine (R02570, EC 2.3.1.61). Catalysed by 2-oxoglutarate dehydrogenase E2 component (dihydrolipoamide succinyltransferase): odhB.

Modules complete in this genome
* Glycine cleavage system (M00621)
* Pyruvate oxidation, pyruvate => acetyl-CoA (M00307)
* Lipoic acid biosynthesis, plants and bacteria, octanoyl-ACP => dihydrolipoyl-E2/H (M00881)
